SOS-mediated signalling

Organism: Mus musculus
Source: Reactome R-MMU-112412

Inferred computationally, by protein orthology, from the curated human pathway; names of forms and residue numbers follow that pathway's proteins.

Part of: IRS-mediated signalling

Steps:

Step 1. GRB2-1:SOS1 binds p-IRS1,p-IRS2
p-Y-IRS1,p-Y-IRS2 + GRB2-1:SOS1 -> GRB2-1:SOS1:p-Y-IRS1,p-Y-IRS2
Location: cytosol
Where:
  p-Y-IRS1,p-Y-IRS2 = any of phospho-Irs1 {O4'-phospho-L-tyrosine}, phospho-Irs2
  phospho-Irs2: with O4'-phospho-L-tyrosine
  GRB2-1:SOS1 = complex of SOS1, GRB2-1
  GRB2-1:SOS1:p-Y-IRS1,p-Y-IRS2 = complex of p-Y-IRS1,p-Y-IRS2, GRB2-1:SOS1
References, PMID: 8621421, 9852124, 8810325, 8316835, 9832424, 9003010, 8530377
Follows, from another pathway: GRB2-1 binds SOS1 (in GRB2 events in EGFR signaling); Dissociation of IRS-P from insulin receptor (in IRS activation)
Leads on, in another pathway, to: MAPK3,(MAPK1) phosphorylates GRB2-1:SOS1:p-Y-IRS1,p-Y-IRS2 (in Signal attenuation); RAS GEFs promote RAS nucleotide exchange (in RAF/MAP kinase cascade)

Genes (4): Grb2, Irs1, Irs2, Sos1